# Cc07_g12760 targets

Organism: Coffea canephora
Source: PlantRegMap
Method: promoter scan with the factor's binding motif, no further support

Genes with the motif in their promoter (407):
Cc02_g28970, Cc01_g10990, Cc08_g00090, Cc07_g15270, Cc00_g23840, Cc02_g36980, Cc06_g00170, Cc00_g02490, Cc07_g08480, Cc04_g00800, Cc07_g12210, Cc10_g06610, Cc02_g22920, Cc05_g10420, Cc00_g30880, Cc03_g15700, Cc10_g11560, Cc02_g21890, Cc00_g14820, Cc00_g33940, Cc07_g14610, Cc02_g12410, Cc10_g16430, Cc09_g01730, Cc05_g06740,
Cc00_g16000, Cc01_g11580, Cc02_g11080, Cc11_g15070, Cc06_g15020, Cc07_g00040, Cc10_g06670, Cc00_g28760, Cc08_g07850, Cc02_g39510, Cc11_g01270, Cc09_g02990, Cc02_g20190, Cc02_g36860, Cc04_g05570, Cc06_g15170, Cc11_g10110, Cc11_g00350, Cc02_g26450, Cc08_g14730, Cc10_g04230, Cc02_g25500, Cc00_g02650, Cc06_g07670, Cc01_g14060,
Cc00_g35640, Cc01_g19960, Cc06_g08360, Cc04_g13530, Cc05_g10210, Cc02_g15620, Cc00_g22860, Cc10_g05690, Cc01_g03390, Cc06_g21990, Cc01_g03850, Cc02_g06270, Cc02_g03190, Cc00_g05620, Cc11_g10420, Cc05_g05660, Cc07_g05000, Cc02_g34720, Cc02_g06980, Cc02_g35010, Cc03_g12500, Cc00_g34110, Cc00_g32340, Cc00_g15280, Cc11_g06620,
Cc02_g11480, Cc00_g02460, Cc07_g18890, Cc06_g15530, Cc02_g19810, Cc04_g07450, Cc02_g16320, Cc09_g09750, Cc00_g08980, Cc00_g32980, Cc10_g05430, Cc01_g19350, Cc06_g05870, Cc05_g16590, Cc06_g11110, Cc02_g15360, Cc02_g23700, Cc08_g15210, Cc02_g30220, Cc08_g01640, Cc00_g00040, Cc02_g28960, Cc05_g16080, Cc00_g31180, Cc06_g22420,
Cc10_g05760, Cc11_g04570, Cc01_g10170, Cc02_g25490, Cc06_g19180, Cc03_g11960, Cc04_g16870, Cc08_g06040, Cc07_g19360, Cc07_g20530, Cc01_g08550, Cc06_g13760, Cc11_g13630, Cc00_g03080, Cc00_g21190, Cc04_g10760, Cc06_g07260, Cc08_g12560, Cc02_g21070, Cc02_g27870, Cc06_g05300, Cc05_g05000, Cc00_g26610, Cc02_g16900, Cc07_g17900,
Cc06_g18860, Cc07_g10970, Cc10_g01650, Cc01_g10790, Cc11_g12240, Cc06_g14160, Cc00_g02350, Cc11_g16930, Cc00_g18260, Cc08_g01960, Cc11_g06050, Cc00_g32930, Cc07_g04910, Cc02_g28610, Cc10_g09860, Cc01_g12320, Cc02_g15220, Cc06_g16660, Cc03_g10810, Cc03_g06330, Cc01_g02550, Cc04_g11420, Cc05_g04230, Cc09_g10000, Cc11_g07190,
Cc02_g35850, Cc10_g07250, Cc04_g06990, Cc00_g10690, Cc11_g05990, Cc01_g16350, Cc00_g26790, Cc11_g11300, Cc11_g05950, Cc03_g06530, Cc09_g03680, Cc00_g29820, Cc00_g20910, Cc00_g08310, Cc03_g03640, Cc02_g34770, Cc00_g20320, Cc02_g07670, Cc00_g20900, Cc07_g06950, Cc08_g15610, Cc01_g07370, Cc04_g09030, Cc04_g00620, Cc10_g05940,
Cc05_g05140, Cc03_g01870, Cc01_g17030, Cc06_g04510, Cc07_g11050, Cc11_g15520, Cc00_g21670, Cc10_g01300, Cc02_g21080, Cc03_g05220, Cc00_g26280, Cc06_g02580, Cc00_g25040, Cc05_g07320, Cc03_g00700, Cc02_g31360, Cc02_g01090, Cc11_g09430, Cc07_g20740, Cc02_g34180, Cc04_g02030, Cc00_g11960, Cc03_g10780, Cc10_g01030, Cc09_g06570,
Cc02_g27840, Cc01_g10440, Cc09_g09850, Cc10_g08540, Cc11_g11220, Cc02_g39520, Cc11_g06870, Cc00_g30470, Cc06_g00490, Cc05_g06340, Cc07_g07160, Cc02_g20370, Cc10_g09870, Cc06_g20700, Cc02_g32720, Cc00_g07770, Cc09_g09370, Cc07_g00110, Cc11_g17120, Cc11_g17230, Cc00_g04710, Cc05_g02910, Cc02_g37710, Cc10_g13700, Cc05_g01400,
Cc00_g05900, Cc03_g02610, Cc01_g13420, Cc02_g33530, Cc06_g08960, Cc09_g01170, Cc02_g21400, Cc11_g05210, Cc06_g15540, Cc07_g18570, Cc05_g07770, Cc04_g00780, Cc07_g14720, Cc02_g32090, Cc07_g05020, Cc05_g09970, Cc00_g07980, Cc08_g16830, Cc10_g09740, Cc04_g15180, Cc11_g05470, Cc00_g04690, Cc07_g02140, Cc00_g18010, Cc07_g12720,
Cc00_g07190, Cc07_g14180, Cc06_g17190, Cc02_g39930, Cc10_g12670, Cc01_g17910, Cc00_g18600, Cc08_g07630, Cc05_g13680, Cc05_g02170, Cc08_g16370, Cc00_g08390, Cc10_g15420, Cc00_g07890, Cc02_g35000, Cc11_g09740, Cc02_g37660, Cc02_g22170, Cc05_g00620, Cc07_g20860, Cc01_g15200, Cc02_g32840, Cc00_g05970, Cc01_g06170, Cc03_g15000,
Cc03_g05960, Cc03_g05760, Cc01_g19670, Cc04_g03940, Cc07_g02340, Cc00_g02000, Cc02_g26630, Cc07_g15550, Cc07_g01350, Cc08_g07160, Cc10_g05920, Cc02_g17230, Cc06_g17240, Cc00_g11290, Cc03_g03710, Cc00_g17840, Cc10_g10670, Cc10_g07870, Cc06_g09540, Cc03_g01300, Cc08_g14070, Cc11_g12680, Cc05_g12400, Cc10_g09050, Cc07_g16070,
Cc10_g00850, Cc07_g03460, Cc00_g26420, Cc02_g35780, Cc07_g20540, Cc00_g10250, Cc00_g20780, Cc03_g04720, Cc01_g13490, Cc07_g19370, Cc11_g13040, Cc00_g02820, Cc03_g02280, Cc00_g28390, Cc11_g10800, Cc02_g19350, Cc05_g08270, Cc05_g08820, Cc07_g07270, Cc09_g09570, Cc02_g34760, Cc01_g20180, Cc03_g01250, Cc02_g13910, Cc01_g03340,
Cc04_g03310, Cc09_g09840, Cc07_g10880, Cc06_g07510, Cc00_g00870, Cc01_g14460, Cc11_g14870, Cc02_g25210, Cc02_g10710, Cc06_g21500, Cc10_g01430, Cc05_g07650, Cc03_g12420, Cc06_g06500, Cc10_g15410, Cc01_g05350, Cc02_g07770, Cc10_g16250, Cc10_g13840, Cc00_g03890, Cc08_g09660, Cc07_g15350, Cc10_g02290, Cc10_g13880, Cc00_g14180,
Cc03_g15840, Cc00_g30570, Cc11_g04330, Cc01_g12110, Cc00_g32290, Cc04_g08180, Cc03_g07440, Cc03_g05580, Cc02_g11580, Cc10_g02640, Cc06_g00790, Cc04_g07750, Cc02_g27330, Cc02_g03710, Cc04_g09860, Cc01_g19310, Cc02_g10510, Cc06_g03960, Cc03_g13680, Cc01_g14440, Cc10_g15150, Cc03_g08590, Cc02_g02660, Cc01_g21810, Cc11_g17330,
Cc02_g18060, Cc06_g04470, Cc03_g04080, Cc07_g12120, Cc01_g15100, Cc11_g00180, Cc07_g00920, Cc02_g37200, Cc06_g10880, Cc05_g05220, Cc08_g05850, Cc10_g12940, Cc04_g16310, Cc02_g19720, Cc03_g13460, Cc05_g10280, Cc00_g33950, Cc02_g03880, Cc03_g15830, Cc05_g05690, Cc07_g00010, Cc00_g21500, Cc07_g05600, Cc00_g24270, Cc05_g14870,
Cc04_g15370, Cc06_g12000, Cc00_g35760, Cc00_g09870, Cc09_g04450, Cc02_g31670, Cc04_g09000
